Pathway: Cyanoamino acid metabolism - Pseudocercospora fijiensis
KEGG pathway pfj00460
Organism: Pseudocercospora fijiensis (Eukaryotes > Fungi > Ascomycetes > Dothideomycetes)
The steps and any description are KEGG's general ones. This genome's genes are matched to them by orthology.
Class: Metabolism > Metabolism of other amino acids

## Reactions
  Hydrogen cyanide => Formamide. Formamide <=> Hydrogen cyanide + H2O (R01408, EC 4.2.1.66). Catalysed by cyanide hydratase: MYCFIDRAFT_57691.
  Formamide => Ammonia. Formamide + H2O <=> Formate + Ammonia (R00524, EC 3.5.1.49). Catalysed by formamidase: MYCFIDRAFT_140268.
  alpha-Aminopropiononitrile => Alanine. alpha-Aminopropiononitrile + 2 H2O <=> Alanine + Ammonia (R03542, EC 3.5.5.1). Catalysed by nitrilase: MYCFIDRAFT_134006, MYCFIDRAFT_28493.
  gamma-Amino-gamma-cyanobutanoate => Glutamate. gamma-Amino-gamma-cyanobutanoate + 2 H2O <=> Glutamate + Ammonia (R01887, EC 3.5.5.1). Catalysed by nitrilase: MYCFIDRAFT_134006, MYCFIDRAFT_28493.
  L-Asparagine => L-Aspartate. L-Asparagine + H2O <=> L-Aspartate + Ammonia (R00485, EC 3.5.1.1). Catalysed by L-asparaginase: MYCFIDRAFT_29063.
  3-Cyano-L-alanine => gamma-Glutamyl-beta-cyanoalanine. 3-Cyano-L-alanine + L-Glutamate <=> gamma-Glutamyl-beta-cyanoalanine + H2O (R03970, EC 2.3.2.2). Catalysed by gamma-glutamyltranspeptidase / glutathione hydrolase: MYCFIDRAFT_204479, MYCFIDRAFT_211307, MYCFIDRAFT_32768.
  3-Aminopropiononitrile => gamma-Glutamyl-beta-aminopropiononitrile. 3-Aminopropiononitrile + L-Glutamate <=> gamma-Glutamyl-beta-aminopropiononitrile + H2O (R03971, EC 2.3.2.2). Catalysed by gamma-glutamyltranspeptidase / glutathione hydrolase: MYCFIDRAFT_204479, MYCFIDRAFT_211307, MYCFIDRAFT_32768.
  Dhurrin => (S)-4-Hydroxymandelonitrile. Dhurrin + H2O <=> (S)-4-Hydroxymandelonitrile + beta-D-Glucose (R10035, EC 3.2.1.21). Catalysed by beta-glucosidase: MYCFIDRAFT_188014, MYCFIDRAFT_204005, MYCFIDRAFT_206185, MYCFIDRAFT_31787, MYCFIDRAFT_32170, MYCFIDRAFT_39128, MYCFIDRAFT_47523, MYCFIDRAFT_49936, MYCFIDRAFT_53765, MYCFIDRAFT_55724, MYCFIDRAFT_84912.
  Glycine <=> L-Serine. 5,10-Methylenetetrahydrofolate + Glycine + H2O <=> Tetrahydrofolate + L-Serine (R00945, EC 2.1.2.1). Catalysed by glycine hydroxymethyltransferase: MYCFIDRAFT_204186, MYCFIDRAFT_212612.
  Prunasin => Mandelonitrile. Prunasin + H2O <=> Mandelonitrile + D-Glucose (R02558, EC 3.2.1.21). Catalysed by beta-glucosidase: MYCFIDRAFT_188014, MYCFIDRAFT_204005, MYCFIDRAFT_206185, MYCFIDRAFT_31787, MYCFIDRAFT_32170, MYCFIDRAFT_39128, MYCFIDRAFT_47523, MYCFIDRAFT_49936, MYCFIDRAFT_53765, MYCFIDRAFT_55724, MYCFIDRAFT_84912.
  Amygdalin => Prunasin. Prunasin + D-Glucose <=> Amygdalin + H2O (R02985, EC 3.2.1.21). Catalysed by beta-glucosidase: MYCFIDRAFT_188014, MYCFIDRAFT_204005, MYCFIDRAFT_206185, MYCFIDRAFT_31787, MYCFIDRAFT_32170, MYCFIDRAFT_39128, MYCFIDRAFT_47523, MYCFIDRAFT_49936, MYCFIDRAFT_53765, MYCFIDRAFT_55724, MYCFIDRAFT_84912.
  Lotaustralin => (2R)-2-Hydroxy-2-methylbutanenitrile. Lotaustralin + H2O <=> (2R)-2-Hydroxy-2-methylbutanenitrile + beta-D-Glucose (R10039, EC 3.2.1.21). Catalysed by beta-glucosidase: MYCFIDRAFT_188014, MYCFIDRAFT_204005, MYCFIDRAFT_206185, MYCFIDRAFT_31787, MYCFIDRAFT_32170, MYCFIDRAFT_39128, MYCFIDRAFT_47523, MYCFIDRAFT_49936, MYCFIDRAFT_53765, MYCFIDRAFT_55724, MYCFIDRAFT_84912.
  Linamarin => Acetone cyanohydrin. Linamarin + H2O <=> Acetone cyanohydrin + beta-D-Glucose (R10040, EC 3.2.1.21). Catalysed by beta-glucosidase: MYCFIDRAFT_188014, MYCFIDRAFT_204005, MYCFIDRAFT_206185, MYCFIDRAFT_31787, MYCFIDRAFT_32170, MYCFIDRAFT_39128, MYCFIDRAFT_47523, MYCFIDRAFT_49936, MYCFIDRAFT_53765, MYCFIDRAFT_55724, MYCFIDRAFT_84912.

## Compounds on the reference map, across all species
Ammonia; Glycine; L-Aspartate; L-Serine; L-Phenylalanine; L-Tyrosine; L-Cysteine; L-Asparagine; L-Valine; Glutamate; L-Isoleucine; Formamide; Mandelonitrile; Prunasin; Hydrogen cyanide; Alanine; Linamarin; 3-Cyano-L-alanine; Acetone cyanohydrin; N-Hydroxy-L-tyrosine; (E)-2-Methylpropanal oxime; (S)-4-Hydroxymandelonitrile; (E)-4-Hydroxyphenylacetaldoxime; Dhurrin; 3-Aminopropiononitrile; gamma-Glutamyl-beta-cyanoalanine; alpha-Aminopropiononitrile; gamma-Amino-gamma-cyanobutanoate; gamma-Glutamyl-beta-aminopropiononitrile; Amygdalin; Lotaustralin; N,N-Dihydroxy-L-tyrosine; Phenylacetonitrile; (Z)-Phenylacetaldehyde oxime; (2R)-2-Hydroxy-2-methylbutanenitrile; (E)-2-Methylbutanal oxime; N-Hydroxy-L-phenylalanine; (E)-Phenylacetaldoxime; N,N-Dihydroxy-L-phenylalanine; N-Hydroxy-L-isoleucine; N,N-Dihydroxy-L-isoleucine; (Z)-2-Methylbutanal oxime; N-Hydroxy-L-valine; N,N-Dihydroxy-L-valine; (Z)-2-Methylpropanal oxime

## Related pathways
  Alanine, aspartate and glutamate metabolism; Glycine, serine and threonine metabolism; Cysteine and methionine metabolism; Valine, leucine and isoleucine biosynthesis; Tyrosine metabolism; Phenylalanine metabolism; beta-Alanine metabolism; Selenocompound metabolism; D-Amino acid metabolism; Glutathione metabolism; Nitrogen metabolism
